Bacterial chemotaxis - Deinococcus psychrotolerans
KEGG pathway dph02030
Organism: Deinococcus psychrotolerans (Prokaryotes > Bacteria > Deinococcota > Deinococcus)
The steps and any description are KEGG's general ones. This genome's genes are matched to them by orthology.
Class: Cellular Processes > Cell motility

Chemotaxis is the process by which cells sense chemical gradients in their environment and then move towards more favorable conditions. In chemotaxis, events at the receptors control autophosphorylation of the CheA histidine kinase, and the phosphohistidine is the substrate for the response regulator CheY, which catalyzes the transfer of the phosphoryl group to a conserved aspartate. The resulting CheY-P can interact with the switch mechanism in the motor. This interaction causes a change in behavior, such as in direction or speed of rotation of flagella.

[Interactions and regulation (reference wiring, genes placed by orthology)]
D-Ribose activates EHF33_11295 [rbsB].

[Genes]
EHF33_14530: chemotaxis protein CheB [K03412; EC 3.1.1.61, 3.5.1.44]
EHF33_11295: ABC transporter substrate-binding protein [K10439]
EHF33_13365: PAS domain-containing protein [K13924; EC 2.1.1.80, 3.1.1.61]
EHF33_14535: chemotaxis protein [K13924; EC 2.1.1.80, 3.1.1.61]
